Dimethylallyl diphosphate biosynthesis in Longibacter salinarum

Class: Isoprenoid biosynthesis. Proteins placed by automatic annotation (unreviewed entries).

Other members. Genes: CRI94_07215 (A0A2A8CYZ2)
